A KEGG organism pathway
Organism: Rathayibacter rathayi (Prokaryotes > Bacteria > Actinomycetota > Rathayibacter)
Projected from a reference pathway through KEGG orthologs, so not all of it need apply to this organism.

Genes
  rpoB (C1O28_01480): DNA-directed RNA polymerase subunit beta [K03043; EC 2.7.7.6]
  C1O28_01485: DNA-directed RNA polymerase subunit beta' [K03046; EC 2.7.7.6]
  C1O28_01810: DNA-directed RNA polymerase subunit alpha [K03040; EC 2.7.7.6]
  C1O28_05350: DNA-directed RNA polymerase subunit omega [K03060; EC 2.7.7.6]

Name of this pathway: RNA polymerase - Rathayibacter rathayi
KEGG pathway rry03020
Class: Genetic Information Processing > Transcription
